Organism: Fusarium acutatum. Proteins placed by automatic annotation (unreviewed entries).

Sub-pathway: acetoacetate and fumarate from L-phenylalanine
Step 6 of 6: fumarylacetoacetase (EC 3.7.1.2). Genes: FACUT_13662 (A0A8H4JB85), FACUT_11539 (A0A8H4JFR0), FACUT_4238 (A0A8H4JWE9), FACUT_14097 (A0A8H4NBV8), FACUT_6740 (A0A8H4NFR0)
  4-fumarylacetoacetate + H2O = acetoacetate + fumarate + H(+) [RHEA:10244]

Not placed at a step:
Other members. Genes: FACUT_11538 (A0A8H4JH12), FACUT_10354 (A0A8H4JI84), FACUT_6856 (A0A8H4JRV4), FACUT_5837 (A0A8H4JUP4), FACUT_2528 (A0A8H4JZD8), FACUT_3035 (A0A8H4K060)

Pathway: L-phenylalanine degradation (amino-acid degradation) in Fusarium acutatum.
